Path2Models BMID000000140873: Zeatin biosynthesis
Organism: Hamiltonella defensa subsp. Acyrthosiphon pisum (strain 5AT)
1 reaction and 1 gene.
The model assigns no subsystems; reactions are grouped by the KEGG pathway of their KEGG reaction, so a group may be only a fragment of its pathway. Arrows are two-way because the pipeline did not curate directions.

reaction | equation | compartment | EC | gene rule | PMID
MNXR59223_i: delta2-isopentenyl-diphosphate:tRNA isopentenyltransferase | Dimethylallyl diphosphate + polynucleotide ⇌ diphosphate(3-) + tRNA containing 6-isopentenyladenosine | intracellular | 2.5.1.75, 2.5.1.8 | miaA | -